Organism: Marchantia polymorpha
Source: MapMan bin assignment (MapMan store resource 538)

Genes assigned to this bin (2):
- mapoly0175s0004
- mapoly0167s0012

MapMan bin: Secondary metabolism > phenolics > flavonoid biosynthesis > flavanones > chalcone isomerase
Identifier: 9.2.2.3.1
Parent bin: Secondary metabolism > phenolics > flavonoid biosynthesis > flavanones
